RNA processing > RNA splicing > U2-type-intron-specific major spliceosome > U2 small nuclear ribonucleoprotein particle (snRNP) > PHF5 pre-mRNA splicing factor
Cyanidioschyzon merolae, MapMan bin assignment (Mercator4 X4, Ensembl Plants 39)

Identifier: 16.4.1.2.5
Parent bin: RNA processing > RNA splicing > U2-type-intron-specific major spliceosome > U2 small nuclear ribonucleoprotein particle (snRNP)

Genes assigned to this bin (1):
- CYME_CMS014C (hypothetical protein)
